Gut microbiome atlas model msp_0513: Pyrimidine metabolism
Organism: unclassified Clostridiales 5 (metagenomic species pangenome msp_0513)
42 reactions.
The model file names no subsystems; reactions are grouped by the subsystem or pathway that their identifiers have in BiGG, VMH, KEGG or MetaCyc, so a group may be only a fragment of its pathway.

1. Cytidine-5'-monophosphate phosphoribo(deoxyribo)hydrolase (rxn00362), EC 3.2.2.10
   H2O + CMP ⇌ ribose-5-phosphate + Cytosine  (cytosol)

2. Uracil hydro-lyase (adding D-ribose 5-phosphate) (rxn00776), EC 4.2.1.70
   Uracil + ribose-5-phosphate → H2O + Pseudouridine 5'-phosphate  (cytosol)

3. Cytidine:orthophosphate alpha-D-ribosyltransferase (rxn01648), EC 2.4.2.2
   Phosphate + H+ + Cytidine ⇌ Cytosine + Ribose 1-phosphate  (cytosol)

4. Uridine:orthophosphate ribosyltransferase (rxn01366), EC 2.4.2.2, 2.4.2.3
   Phosphate + H+ + Uridine ⇌ Uracil + Ribose 1-phosphate  (cytosol)

5. UMP:pyrophosphate phosphoribosyltransferase (rxn00711), EC 2.4.2.9
   Uracil + PRPP → PPi + UMP  (cytosol)

6. ATP:nucleoside-phosphate phosphotransferase (rxn00119), EC 2.7.4.4, 2.7.4.14, 2.7.4.22, 2.7.4.-
   ATP + UMP ⇌ ADP + UDP  (cytosol)

7. Uridine 5'-monophosphate phosphohydrolase (rxn00708), EC 3.1.3.5, 3.1.3.5
   H2O + UMP → Phosphate + H+ + Uridine  (cytosol)

8. ATP:uridine 5'-phosphotransferase (rxn00709), EC 2.7.1.48
   ATP + Uridine → ADP + UMP  (cytosol)

9. UTP:uridine 5'-phosphotransferase (rxn00712), EC 2.7.1.48
   UTP + Uridine → UDP + UMP  (cytosol)

10. GTP:uridine 5'-phosphotransferase (rxn00713), EC 2.7.1.48
   GTP + Uridine → GDP + UMP  (cytosol)

11. ITP:uridine 5'-phosphotransferase (rxn00715), EC 2.7.1.48
   ITP + Uridine → IDP + UMP  (cytosol)

12. dGTP:uridine 5'-phosphotransferase (rxn01370), EC 2.7.1.48
   dGTP + Uridine → UMP + dGDP  (cytosol)

13. dUTP:uridine 5'-phosphotransferase (rxn01679), EC 2.7.1.48
   Uridine + dUTP → UMP + dUDP  (cytosol)

14. ATP:dTMP phosphotransferase (rxn01517), EC 2.7.4.4, 2.7.4.9
   ATP + dUMP ⇌ ADP + dUDP  (cytosol)

15. deoxyuridine:orthophosphate 2-deoxy-D-ribosyltransferase (rxn01799), EC 2.4.2.1, 2.4.2.4, 2.4.2.23, 2.4.2.2
   Phosphate + H+ + Deoxyuridine ⇌ Uracil + deoxyribose-1-phosphate  (cytosol)

16. Thymidine:orthophosphate deoxyribosyltransferase (rxn01146), EC 2.4.2.4
   Phosphate + H+ + Thymidine ⇌ Thymine + deoxyribose-1-phosphate  (cytosol)

17. Nucleoside:purine(pyrimidine) deoxy-D-ribosyltransferase (rxn06247), EC 2.4.2.6
   Thymidine + Base ⇌ Thymine + 2-Deoxy-D-ribosyl-base  (cytosol)

18. Cytidine-5'-monophosphate phosphohydrolase (rxn00363), EC 3.1.3.5, 3.1.3.5
   H2O + CMP → Phosphate + H+ + Cytidine  (cytosol)

19. ATP:cytidine 5'-phosphotransferase (rxn00365), EC 2.7.1.48
   ATP + Cytidine → ADP + CMP  (cytosol)

20. UTP:cytidine 5'-phosphotransferase (rxn00368), EC 2.7.1.48
   UTP + Cytidine → UDP + CMP  (cytosol)

21. GTP:cytidine 5'-phosphotransferase (rxn00369), EC 2.7.1.48
   GTP + Cytidine → GDP + CMP  (cytosol)

22. ITP:cytidine 5'-phosphotransferase (rxn00707), EC 2.7.1.48
   ITP + Cytidine → CMP + IDP  (cytosol)

23. Cytidine aminohydrolase (rxn01368), EC 3.5.4.5
   H2O + H+ + Cytidine → NH3 + Uridine  (cytosol)

24. dGTP:cytidine 5'-phosphotransferase (rxn01510), EC 2.7.1.48
   dGTP + Cytidine → CMP + dGDP  (cytosol)

25. dUTP:cytidine 5'-phosphotransferase (rxn01706), EC 2.7.1.48
   dUTP + Cytidine → CMP + dUDP  (cytosol)

26. ATP:CMP phosphotransferase (rxn00364), EC 2.7.4.14
   ATP + CMP ⇌ ADP + CDP  (cytosol)

27. UTP:ammonia ligase(ADP-forming) (rxn00410), EC 6.3.4.2
   ATP + NH3 + UTP ⇌ ADP + Phosphate + CTP + 2 H+  (cytosol)

28. UTP:ammonia ligase(ADP-forming) (rxn00412), EC 6.3.4.2
   H2O + ATP + L-Glutamine + UTP → ADP + Phosphate + L-Glutamate + CTP + 2 H+  (cytosol)

29. Carbon-dioxide:L-glutamine amido-ligase (ADP-forming, (rxn00414), EC 6.3.5.5
   H2O + 2 ATP + L-Glutamine + H2CO3 → 2 ADP + Phosphate + L-Glutamate + H+ + Carbamoylphosphate  (cytosol)

30. (S)-Dihydroorotate amidohydrolase (rxn01465), EC 3.5.2.3
   H2O + S-Dihydroorotate ⇌ H+ + N-Carbamoyl-L-aspartate  (cytosol)

31. ATP:dTMP phosphotransferase (rxn01513), EC 2.7.4.12, 2.7.4.9
   ATP + dTMP ⇌ ADP + dTDP  (cytosol)

32. Deoxycytidine aminohydrolase (rxn01800), EC 3.5.4.14, 3.5.4.5
   H2O + H+ + Deoxycytidine → NH3 + Deoxyuridine  (cytosol)

33. ATP:deoxyuridine 5'-phosphotransferase (rxn01518), EC 2.7.1.21
   ATP + Deoxyuridine → ADP + dUMP  (cytosol)

34. 5'-nucleotidase (dUMP) (rxn01521), EC 3.1.3.5, 3.1.3.5
   H2O + dUMP → Phosphate + H+ + Deoxyuridine  (cytosol)

35. ATP:pseudouridine 5'-phosphotransferase (rxn02375), EC 2.7.1.83
   ATP + Pseudouridine → ADP + Pseudouridine 5'-phosphate  (cytosol)

36. 2',3'-Cyclic UMP 3'-nucleotidohydrolase (rxn02522), EC 3.1.4.16
   H2O + 2',3'-Cyclic UMP → 3'-UMP  (cytosol)

37. Uridine 3'-monophosphate phosphohydrolase (rxn01367), EC 3.1.3.6
   H2O + 3'-UMP → Phosphate + H+ + Uridine  (cytosol)

38. 2',3'-Cyclic CMP 3'-nucleotidohydrolase (rxn02762), EC 3.1.4.16
   H2O + 2',3'-Cyclic CMP → 3'-CMP  (cytosol)

39. Cytidine 3'-phosphate phosphohydrolase (rxn01704), EC 3.1.3.6
   H2O + 3'-CMP → Phosphate + H+ + Cytidine  (cytosol)

40. Ribonucleotide reductase: UTP (rxn05236), EC 1.17.4.2
   UTP + trdrd → H2O + dUTP + trdox  (cytosol)

41. dUTP nucleotidohydrolase (rxn01519), EC 3.6.1.19, 3.6.1.23
   H2O + dUTP → PPi + dUMP  (cytosol)

42. TRDR (rxn05289), EC 1.6.4.5, 1.8.1.9
   NADP + trdrd → NADPH + H+ + trdox  (cytosol)